MapMan bin: Protein homeostasis > ubiquitin-proteasome system > 26S proteasome > 20S core particle > beta-type components > component beta type-7
Species: Tripterygium wilfordii
Database: MapMan bin assignment (PLAZA 5.0)
Identifier: 19.2.5.1.2.7
Parent bin: Protein homeostasis > ubiquitin-proteasome system > 26S proteasome > 20S core particle > beta-type components

Genes assigned to this bin (3):
- TWI74G1686
- TWI77G0521
- TWI79G1621
